# Solute transport > primary active transport > P-type ATPase superfamily > P2 family

Organism: Digitaria exilis
Source: MapMan bin assignment (PLAZA 5.0)

Solute transport > primary active transport > P-type ATPase superfamily > P2 family > P2A-type calcium cation-transporting ATPase (ECA) (6):
- Dexi3A01G0009320
- Dexi3B01G0009430
- Dexi9A01G0010110
- Dexi9A01G0039320
- Dexi9B01G0009690
- Dexi9B01G0038310

Solute transport > primary active transport > P-type ATPase superfamily > P2 family > P2B-type calcium cation-transporting ATPase (ACA) (22):
Dexi1A01G0006130, Dexi2A01G0022180, Dexi2B01G0020630, Dexi3A01G0002250, Dexi3A01G0019990, Dexi3A01G0033870, Dexi3B01G0002280, Dexi3B01G0020600, Dexi3B01G0035500, Dexi5A01G0038280, Dexi5B01G0038150, Dexi6A01G0017520, Dexi6A01G0018590, Dexi6B01G0016220, Dexi6B01G0017440, Dexi7A01G0018110, Dexi7B01G0018760, Dexi8A01G0002340, Dexi8B01G0002120, Dexi9A01G0016270, Dexi9A01G0043810, Dexi9B01G0043020

Identifier: 24.1.2.2
Parent bin: Solute transport > primary active transport > P-type ATPase superfamily
Child terms with annotated genes: Solute transport > primary active transport > P-type ATPase superfamily > P2 family > P2A-type calcium cation-transporting ATPase (ECA) (6); Solute transport > primary active transport > P-type ATPase superfamily > P2 family > P2B-type calcium cation-transporting ATPase (ACA) (22)
